Tricarboxylic acid cycle in Allostigmatella erecta

Class: Carbohydrate metabolism. Proteins placed by automatic annotation (unreviewed entries).

Sub-pathway: (S)-malate from fumarate
Step 1 of 1: fumarate hydratase (EC 4.2.1.2). Genes: fumC (SAMN05443639_104264, A0A1I0H0Z2)
  (S)-malate = fumarate + H2O [RHEA:12460]

Sub-pathway: isocitrate from oxaloacetate
Step 1 of 2: citrate synthase (unknown stereospecificity) (EC 2.3.3.16); citrate (Si)-synthase (EC 2.3.3.1). Genes: SAMN05443639_101731 (A0A1I0AMU0)
  oxaloacetate + acetyl-CoA + H2O = citrate + CoA + H(+) [RHEA:16845]
Step 2 of 2: aconitate hydratase (EC 4.2.1.3); 2-methylisocitrate dehydratase (EC 4.2.1.99). Genes: SAMN05443639_10864 (A0A1I0JSK2)
  citrate = D-threo-isocitrate [RHEA:10336]
  (2S,3R)-3-hydroxybutane-1,2,3-tricarboxylate = 2-methyl-cis-aconitate + H2O [RHEA:17941]

Sub-pathway: succinate from succinyl-CoA (ligase route)
Step 1 of 1: succinate--CoA ligase (ADP-forming) (EC 6.2.1.5); succinate--CoA ligase (GDP-forming) (EC 6.2.1.4). Genes: sucD (SAMN05443639_101715, A0A1I0AJR6), sucC (SAMN05443639_101716, A0A1I0AK51)
  succinate + ATP + CoA = succinyl-CoA + ADP + phosphate [RHEA:17661]
  GTP + succinate + CoA = succinyl-CoA + GDP + phosphate [RHEA:22120]
